Protein biosynthesis > ribosome biogenesis > small ribosomal subunit (SSU) > SSU proteome > associated component RACK1
Solanum lycopersicum, MapMan bin assignment (PLAZA 5.0)

Identifier: 17.1.3.1.33
Parent bin: Protein biosynthesis > ribosome biogenesis > small ribosomal subunit (SSU) > SSU proteome

Genes assigned to this bin (3):
- ArcA1 (guanine nucleotide-binding protein subunit beta-like protein)
- ArcA2 (guanine nucleotide-binding protein subunit beta-like protein)
- LOC101245737 (small ribosomal subunit protein RACK1-like)
